Tetrahydrofolate interconversion in Carpediemonas membranifera

Class: One-carbon metabolism. Proteins placed by automatic annotation (unreviewed entries).

Member: glycine hydroxymethyltransferase (EC 2.1.2.1). Genes: J8273_6329 (A0A8J6B0D8)
  (6R)-5,10-methylene-5,6,7,8-tetrahydrofolate + glycine + H2O = (6S)-5,6,7,8-tetrahydrofolate + L-serine [RHEA:15481]
